Glutamate metabolism in Serratia odorifera DSM 4582
Subsystem of AGORA2 Serratia odorifera DSM 4582, a genome-scale metabolic model of Serratia odorifera DSM 4582, version 2.01. It holds 9 reactions and 10 genes.

1. glutamate racemase (GLUR), EC 5.1.1.3
   D-Glutamate <=> L-glutamate  (cytosol)
   Genes: HMPREF0758_RS05425

2. L-Alanine Transaminase (ALATA_L), EC 2.6.1.2
   2-Oxoglutarate + L-alanine <=> L-glutamate + Pyruvate  (cytosol)

3. Glutamine Synthetase (GLNS), EC 6.3.1.2
   ATP + L-glutamate + Ammonium => ADP + L-glutamine + H+ + phosphate  (cytosol)
   Genes: HMPREF0758_RS06140

4. glutaminase (GLUN), EC 1.4.1.13, 1.4.7.1, 3.5.1.2, 3.5.1.38, 4.3.3.6, 6.3.4.2, 6.3.5.2, 6.3.5.4, 6.3.5.5
   L-glutamine + H2O => L-glutamate + Ammonium  (cytosol)
   Genes: HMPREF0758_RS09965 or HMPREF0758_RS11685

5. glutamate dehydrogenase (NADP) (GLUDy), EC 1.4.1.4
   L-glutamate + H2O + NADP+ <=> 2-Oxoglutarate + H+ + NADPH + Ammonium  (cytosol)
   Genes: HMPREF0758_RS05170

6. 4-aminobutyrate transaminase (ABTA), EC 2.6.1.19
   4-Aminobutanoate + 2-Oxoglutarate => L-glutamate + Succinic semialdehyde  (cytosol)
   Genes: HMPREF0758_RS09070 or HMPREF0758_RS17750

7. L-Glutamate:NADP+ oxidoreductase (transaminating) (GLUOX), EC 1.4.1.13
   2 L-glutamate + NADP+ <=> 2-Oxoglutarate + L-glutamine + H+ + NADPH  (cytosol)
   Genes: HMPREF0758_RS08890 and HMPREF0758_RS08895

8. 1-pyrroline-5-carboxylate dehydrogenase (P5CD), EC 1.5.1.12
   1-Pyrroline-5-carboxylate + 2 H2O + NAD+ => L-glutamate + H+ + NADH  (cytosol)
   Genes: HMPREF0758_RS15300

9. 1-pyrroline-5-carboxylate dehydrogenase (PUTA3), EC 1.5.1.12
   L-Glutamate 5-semialdehyde + H2O + NAD+ => L-glutamate + 2 H+ + NADH  (cytosol)
   Genes: HMPREF0758_RS15300